External stimuli response > damage > elicitor peptide precursor *(proPEP)
Solanum tuberosum, MapMan bin assignment (Mercator4 v7, UniTato)

Identifier: 26.9.1
Parent bin: External stimuli response > damage

Genes assigned to this bin (2):
- Soltu.DM.04G022940
- Soltu.DM.04G028350
